Organism: Zea mays
Source: CornCyc table of 20230103 (computationally predicted pathway/genome database)

Steps:
1. S-adenosyl-L-methionine + (E)-caffeoyl-CoA => H+ + feruloyl-CoA + S-adenosyl-L-homocysteine (EC 2.1.1.104)
   enzyme: caffeoyl-CoA O-methyltransferase, encoded by Zm00001eb101680, Zm00001eb199470, Zm00001eb199490, Zm00001eb263020, Zm00001eb271480, Zm00001eb416160
2. feruloyl-CoA + 2-oxoglutarate + dioxygen => 6'-hydroxyferuloyl-CoA + succinate + CO2 (EC 1.14.11)
   enzyme: 4-feruloyl 2-hydroxylase, encoded by Zm00001eb079790
3. 6'-hydroxyferuloyl-CoA => scopoletin + coenzyme A (spontaneous)

Genes (7): Zm00001eb101680, Zm00001eb199470, Zm00001eb199490, Zm00001eb263020, Zm00001eb271480, Zm00001eb416160, Zm00001eb079790

The pathway described above is: scopoletin biosynthesis

Identifier: PWY-6792
Pathway class: Coumarins Biosynthesis
Linked pathways: (E)-caffeoyl-CoA -> phenylpropanoid biosynthesis
Evidence in the reference record: experimental
References: PMID 18547395

Summary (from the reference record of this pathway):
Scopoletin (7-hydroxy-6-methoxy coumarin) is a hydroxycoumarin. It is found in a number of plant species including Arabidopsis, cassava, sweet potato, sunflower, cotton and tobacco [PMID 19004461, 18547395]. Scopoletin is thought to be involved in plant defense responses. In tobacco, accumulation of scopoletin was shown to strongly correlate with tobacco mosaic virus-induced localized acquired resistance [PMID 12060240]. Scopoletin was indicated to have many pharmacological effects as well, such as antidepressant [PMID 20599906], anti-arthritic [PMID 21078410], anti-gastro-esophageal inflammatory [PMID 21163341], potential in ameliorate insulin resistance [PMID 20886413], and potential in treatment of hypertriglyceridemia [PMID 17786283]. In addition, it was also shown to have antitermite activity [PMID 20563628]. The biosynthesis pathway leading to scopoletin in plants is still largely unclear. Genetic and biochemical evidence in Arabidopsis supports that, in this plant, scopoletin is derived from feruloyl-CoA, not ferulate [PMID 18547395] as previously thought. A 2-oxoglutarate-dependent dioxygenase is responsible for the ortho-hydroxylation of feruloyl-CoA, an important branch point from lignin biosynthesis. Ortho-hydroxylation of the feruloyl-CoA aromatic ring is followed by trans-cis isomerization of the side chain, and subsequent lactonization to close the ring and yield scopoletin. The mechanism of the E-Z isomerization step in the biosynthesis of coumarins varies between genera or even species, for being either light-dependent photoisomerization or light-independent enzyme catalyzed isomerization [PMID 19004461]. It is not clear what mechanism is involved in the above depicted scopoletin biosynthesis pathway in Arabidopsis.
